One subsystem of Gut microbiome atlas model msp_1026, a genome-scale metabolic model of unclassified Alistipes (metagenomic species pangenome msp_1026): 5 reactions.
The model file names no subsystems; reactions are grouped by the subsystem or pathway that their identifiers have in BiGG, VMH, KEGG or MetaCyc, so a group may be only a fragment of its pathway.

- NH3 + L-Glutamate -> 2 H2O + H+ + 4-Amino-4-cyanobutanoic acid in the cytosol. gamma-Amino-gamma-cyanobutanoate aminohydrolase (EC 3.5.5.1), no gene assigned.
- H2O + (R)-Amygdalin -> D-Glucose + (R)-Prunasin in the cytosol. amygdalin beta-glucosidase (EC 3.2.1.117), no gene assigned.
- H2O + (R)-Prunasin -> D-Glucose + Mandelonitrile in the cytosol. (R)-Prunasin beta-D-glucohydrolase (EC 3.2.1.118), no gene assigned.
- NH3 + Alanine -> 2 H2O + H+ + alpha-Aminopropiononitrile in the cytosol. alpha-Aminopropiononitrile aminohydrolase (EC 3.5.5.1), no gene assigned.
- NH3 + L-Alanine -> 2 H2O + H+ + alpha-Aminopropiononitrile in the cytosol. nitrilase (EC 3.5.5.1), no gene assigned.

Subsystem: Cyanoamino acid metabolism